# Quorum sensing - Thermosynechococcus sichuanensis
KEGG pathway tsq02024
Organism: Thermosynechococcus sichuanensis (Prokaryotes > Bacteria > Cyanobacteriota > Thermosynechococcus)
Derived from the reference map by orthology, which does not show that the pathway is active here.
Only part of this genome's gene assignments is listed here.
Class: Cellular Processes > Cellular community - prokaryotes

Quorum sensing (QS) is a regulatory system that allows bacteria to share information about cell density and adjust gene expression accordingly. All QS bacteria produce and release chemical signal molecules called autoinducers (AIs) that increase in concentration as a function of cell density. The most commonly studied AIs belong to one of the following three categories: acylated homoserine lactones, also referred to as AI-1, used by Gram-negative bacteria; peptide signals, used by Gram-positive bacteria; and AI-2, used by both Gram-negative and Gram-positive bacteria. QS can be divided into at least 4 steps: production of AIs by the bacterial cell; release of AIs, either actively or passively, into the surrounding environment; recognition of AIs by specific receptors; and leading to changes in gene regulation once they exceed a threshold concentration. The processes controlled by QS include virulence, competence, conjugation, antibiotic production, motility, sporulation, and biofilm formation.

Genes
- trpE (D3A95_03130): anthranilate synthase component I [K01657; EC 4.1.3.27]
- D3A95_01285: aminodeoxychorismate/anthranilate synthase component II [K01658; EC 4.1.3.27]
- D3A95_12200: AMP-binding protein [K01897; EC 6.2.1.3]
- D3A95_04500: ABC transporter ATP-binding protein [K02031]
- secA (D3A95_10800): preprotein translocase subunit SecA [K03070; EC 7.4.2.8]
- secE (D3A95_05895): preprotein translocase subunit SecE [K03073]
- secG (D3A95_00775): preprotein translocase subunit SecG [K03075]
- secY (D3A95_09835): preprotein translocase subunit SecY [K03076]
- ffh (D3A95_06350): signal recognition particle subunit SRP54 [K03106; EC 3.6.5.4]
- ftsY (D3A95_04490): fused signal recognition particle receptor [K03110]
- yidC (D3A95_05215): YidC/Oxa1 family membrane protein insertase [K03217]
- ribD (D3A95_07130): diaminohydroxyphosphoribosylaminopyrimidine deaminase / 5-amino-6-(5-phosphoribosylamino)uracil reductase [K11752; EC 3.5.4.26, 1.1.1.193]
